Nicotinate and nicotinamide metabolism - Weissella cibaria
KEGG pathway wcb00760
Organism: Weissella cibaria (Prokaryotes > Bacteria > Bacilli > Weissella)
Genes are placed on KEGG's reference pathway by orthology. The organism may not use every step.
Class: Metabolism > Metabolism of cofactors and vitamins

Reactions:
  Nicotinate D-ribonucleotide <=> Deamino-NAD+. ATP + Nicotinate D-ribonucleotide <=> Diphosphate + Deamino-NAD+ (R03005, EC 2.7.7.18). Catalysed by nicotinate-nucleotide adenylyltransferase: nadD (AO080_04990).
  Deamino-NAD+ => NAD+. ATP + Deamino-NAD+ + Ammonia <=> AMP + Diphosphate + NAD+ (R00189, EC 6.3.1.5). Catalysed by NAD+ synthase: AO080_03875.
  Nicotinate D-ribonucleotide <=> Nicotinate. Nicotinate D-ribonucleotide + Diphosphate + ADP + Orthophosphate <=> Nicotinate + 5-Phospho-alpha-D-ribose 1-diphosphate + ATP + H2O + H+ (R01724, EC 6.3.4.21). Catalysed by nicotinate phosphoribosyltransferase: AO080_03870.
  Nicotinate D-ribonucleotide => Nicotinate D-ribonucleoside. Nicotinate D-ribonucleotide + H2O <=> Nicotinate D-ribonucleoside + Orthophosphate (R03346, EC 3.1.3.5). Catalysed by 5'-nucleotidase: AO080_08365.
  Nicotinamide D-ribonucleotide <=> NAD+. ATP + Nicotinamide D-ribonucleotide <=> Diphosphate + NAD+ (R00137, EC 2.7.7.18). Catalysed by nicotinate-nucleotide adenylyltransferase: nadD.
  NAD+ => NADP+. ATP + NAD+ <=> ADP + NADP+ (R00104, EC 2.7.1.23). Catalysed by NAD+ kinase: AO080_07435.
  NAD+ => Nicotinamide. NAD+ + Histone N6-acetyl-L-lysine + H2O <=> Nicotinamide + Histone-L-lysine + O-Acetyl-ADP-ribose + H+ (R10633, EC 2.3.1.286). Catalysed by NAD-dependent protein deacetylase/lipoamidase: AO080_01880.
  NAD+ => Nicotinamide. NAD+ + Protein N6-acetyl-L-lysine + H2O <=> Nicotinamide + Protein lysine + O-Acetyl-ADP-ribose + H+ (R10634, EC 2.3.1.286). Catalysed by NAD-dependent protein deacetylase/lipoamidase: AO080_01880.
  Nicotinamide D-ribonucleotide => Nicotinate D-ribonucleotide. Nicotinamide D-ribonucleotide + H2O <=> Nicotinate D-ribonucleotide + Ammonia (R02322, EC 3.5.1.42). Catalysed by nicotinamide-nucleotide amidase: AO080_09505.
  Nicotinamide D-ribonucleotide => Nicotinamide-beta-riboside. Nicotinamide D-ribonucleotide + H2O <=> Nicotinamide-beta-riboside + Orthophosphate (R02323, EC 3.1.3.5). Catalysed by 5'-nucleotidase: AO080_08365.
